Organism: Extensimonas vulgaris. Proteins placed by automatic annotation (unreviewed entries).

Sub-pathway: UDP-alpha-D-glucuronate from UDP-alpha-D-glucose
Step 1 of 1: UDP-glucose 6-dehydrogenase (EC 1.1.1.22). Genes: DFR45_103225 (A0A369APH9)
  UDP-alpha-D-glucose + 2 NAD(+) + H2O = UDP-alpha-D-glucuronate + 2 NADH + 3 H(+) [RHEA:23596]

Pathway: UDP-alpha-D-glucuronate biosynthesis (nucleotide-sugar biosynthesis) in Extensimonas vulgaris.
